One subsystem of AGORA2 Lachnospiraceae nov ERR171283, a genome-scale metabolic model of Lachnospiraceae nov ERR171283, version 2.01: 4 reactions and 8 genes.
Reactions are grouped by the subsystem they have in other AGORA2 strains.

1. Formate Dehydrogenase, EC 1.2.1.2
   Formate + Nicotinamide adenine dinucleotide => Carbon dioxide + Nicotinamide adenine dinucleotide - reduced  (cytoplasm)
   Genes: ERR171283.contigs.RAST.CDS.3186

2. Glyoxylate Oxidase
   glyoxylate + Water + Nicotinamide adenine dinucleotide => 2 proton + Nicotinamide adenine dinucleotide - reduced + oxalate(2-)  (cytoplasm)
   Genes: ERR171283.contigs.RAST.CDS.2929 or ERR171283.contigs.RAST.CDS.1941 or ERR171283.contigs.RAST.CDS.891

3. Phosphoglycolate Phosphatase, EC 3.1.3.18
   2-phosphonatoglycolate(3-) + Water => glycolate + hydrogenphosphate  (cytoplasm)
   Genes: ERR171283.contigs.RAST.CDS.318 or ERR171283.contigs.RAST.CDS.2215

4. L(+)-tartrate dehydratase, EC 4.2.1.32
   L-tartrate => Water + Oxaloacetate  (cytoplasm)
   Genes: ERR171283.contigs.RAST.CDS.584 or ERR171283.contigs.RAST.CDS.583

Genes: ERR171283.contigs.RAST.CDS.3186, ERR171283.contigs.RAST.CDS.2929, ERR171283.contigs.RAST.CDS.1941, ERR171283.contigs.RAST.CDS.891, ERR171283.contigs.RAST.CDS.318, ERR171283.contigs.RAST.CDS.2215, ERR171283.contigs.RAST.CDS.584, ERR171283.contigs.RAST.CDS.583

Subsystem: Glyoxylate and dicarboxylate metabolism